# ORUFI09G20530 targets

Organism: Oryza rufipogon
Source: PlantRegMap
Method: promoter scan with the factor's binding motif, no further support

Genes with the motif in their promoter (375):
EPlORUG00000000311, EPlORUG00000000879, EPlORUG00000000889, EPlORUG00000000929, EPlORUG00000001299, EPlORUG00000001774, EPlORUG00000001778, EPlORUG00000001821, EPlORUG00000001852, EPlORUG00000002361, EPlORUG00000002528, EPlORUG00000002534, EPlORUG00000002610, EPlORUG00000002739, EPlORUG00000002932, EPlORUG00000002992, EPlORUG00000003105, ORUFI01G02130, ORUFI01G02230, ORUFI01G02330, ORUFI01G03100, ORUFI01G03830, ORUFI01G03840, ORUFI01G05490, ORUFI01G06270,
ORUFI01G06940, ORUFI01G09780, ORUFI01G12120, ORUFI01G13420, ORUFI01G14550, ORUFI01G15500, ORUFI01G15830, ORUFI01G15840, ORUFI01G17660, ORUFI01G21210, ORUFI01G21250, ORUFI01G23120, ORUFI01G23410, ORUFI01G23520, ORUFI01G23580, ORUFI01G24790, ORUFI01G26990, ORUFI01G29170, ORUFI01G32000, ORUFI01G32400, ORUFI01G34250, ORUFI01G35940, ORUFI01G37300, ORUFI01G37610, ORUFI01G37710,
ORUFI01G39120, ORUFI01G39570, ORUFI01G40340, ORUFI01G42560, ORUFI01G44820, ORUFI01G44830, ORUFI01G45410, ORUFI01G47620, ORUFI01G47890, ORUFI01G49030, ORUFI02G00650, ORUFI02G00890, ORUFI02G04980, ORUFI02G04990, ORUFI02G05890, ORUFI02G06870, ORUFI02G07030, ORUFI02G07780, ORUFI02G08580, ORUFI02G08600, ORUFI02G10670, ORUFI02G11010, ORUFI02G13070, ORUFI02G13230, ORUFI02G14400,
ORUFI02G17960, ORUFI02G18190, ORUFI02G18580, ORUFI02G19000, ORUFI02G20200, ORUFI02G20790, ORUFI02G20830, ORUFI02G21510, ORUFI02G23290, ORUFI02G26520, ORUFI02G31020, ORUFI02G32180, ORUFI02G33350, ORUFI02G33500, ORUFI02G33750, ORUFI02G34320, ORUFI02G34570, ORUFI02G34660, ORUFI02G37840, ORUFI02G39400, ORUFI03G01730, ORUFI03G02350, ORUFI03G02410, ORUFI03G02990, ORUFI03G03070,
ORUFI03G04340, ORUFI03G04690, ORUFI03G06400, ORUFI03G07400, ORUFI03G07410, ORUFI03G13420, ORUFI03G13430, ORUFI03G13450, ORUFI03G14320, ORUFI03G17160, ORUFI03G18010, ORUFI03G18180, ORUFI03G18450, ORUFI03G18530, ORUFI03G18770, ORUFI03G18800, ORUFI03G18810, ORUFI03G19090, ORUFI03G19150, ORUFI03G19640, ORUFI03G20460, ORUFI03G20570, ORUFI03G20950, ORUFI03G21460, ORUFI03G24930,
ORUFI03G27230, ORUFI03G27240, ORUFI03G27330, ORUFI03G30910, ORUFI03G31190, ORUFI03G31370, ORUFI03G33130, ORUFI03G34660, ORUFI03G35790, ORUFI03G36190, ORUFI03G37470, ORUFI03G37680, ORUFI03G39520, ORUFI03G39580, ORUFI03G40100, ORUFI03G40740, ORUFI03G41540, ORUFI03G41710, ORUFI03G41740, ORUFI03G42400, ORUFI03G43090, ORUFI03G43680, ORUFI04G00190, ORUFI04G02500, ORUFI04G02640,
ORUFI04G04410, ORUFI04G04680, ORUFI04G04690, ORUFI04G05100, ORUFI04G06030, ORUFI04G06560, ORUFI04G07450, ORUFI04G08040, ORUFI04G08160, ORUFI04G09020, ORUFI04G09030, ORUFI04G13190, ORUFI04G13240, ORUFI04G13360, ORUFI04G13940, ORUFI04G14570, ORUFI04G14810, ORUFI04G18930, ORUFI04G19040, ORUFI04G20240, ORUFI04G23410, ORUFI04G25320, ORUFI04G26620, ORUFI04G28930, ORUFI04G30900,
ORUFI04G31240, ORUFI04G31880, ORUFI04G32430, ORUFI05G00690, ORUFI05G02300, ORUFI05G02920, ORUFI05G04320, ORUFI05G04680, ORUFI05G05650, ORUFI05G06140, ORUFI05G07040, ORUFI05G08290, ORUFI05G09850, ORUFI05G12520, ORUFI05G12870, ORUFI05G13390, ORUFI05G13970, ORUFI05G14020, ORUFI05G14470, ORUFI05G14610, ORUFI05G14980, ORUFI05G18330, ORUFI05G20670, ORUFI05G21580, ORUFI05G21900,
ORUFI05G23010, ORUFI05G24480, ORUFI05G24510, ORUFI05G26300, ORUFI05G27590, ORUFI05G28060, ORUFI05G28070, ORUFI05G28850, ORUFI05G28860, ORUFI05G29290, ORUFI06G00020, ORUFI06G00510, ORUFI06G04510, ORUFI06G04570, ORUFI06G06510, ORUFI06G08310, ORUFI06G08430, ORUFI06G09540, ORUFI06G10030, ORUFI06G11020, ORUFI06G11500, ORUFI06G11760, ORUFI06G11890, ORUFI06G13340, ORUFI06G14920,
ORUFI06G15350, ORUFI06G18450, ORUFI06G18520, ORUFI06G18610, ORUFI06G18620, ORUFI06G20240, ORUFI06G21310, ORUFI06G21760, ORUFI06G21790, ORUFI06G24040, ORUFI06G25580, ORUFI06G26850, ORUFI06G27020, ORUFI06G27110, ORUFI06G27510, ORUFI06G28210, ORUFI06G28460, ORUFI06G30190, ORUFI07G01490, ORUFI07G02230, ORUFI07G02240, ORUFI07G02820, ORUFI07G02880, ORUFI07G05270, ORUFI07G05770,
ORUFI07G07490, ORUFI07G07910, ORUFI07G09400, ORUFI07G10220, ORUFI07G11250, ORUFI07G12190, ORUFI07G14240, ORUFI07G16040, ORUFI07G16390, ORUFI07G16450, ORUFI07G17550, ORUFI07G19100, ORUFI07G23130, ORUFI07G25080, ORUFI07G25390, ORUFI07G26030, ORUFI07G27750, ORUFI08G00380, ORUFI08G01380, ORUFI08G01390, ORUFI08G01790, ORUFI08G01860, ORUFI08G03900, ORUFI08G04000, ORUFI08G05280,
ORUFI08G10380, ORUFI08G10630, ORUFI08G11160, ORUFI08G11300, ORUFI08G11750, ORUFI08G12600, ORUFI08G13560, ORUFI08G14360, ORUFI08G14410, ORUFI08G16460, ORUFI08G18640, ORUFI08G19150, ORUFI08G19750, ORUFI08G19930, ORUFI08G21260, ORUFI08G22450, ORUFI08G23230, ORUFI08G23870, ORUFI08G24630, ORUFI08G24900, ORUFI08G25280, ORUFI09G00590, ORUFI09G01630, ORUFI09G01700, ORUFI09G03340,
ORUFI09G03570, ORUFI09G05300, ORUFI09G05940, ORUFI09G06820, ORUFI09G07100, ORUFI09G08010, ORUFI09G09080, ORUFI09G09660, ORUFI09G11390, ORUFI09G11900, ORUFI09G12150, ORUFI09G12360, ORUFI09G12840, ORUFI09G12980, ORUFI09G13070, ORUFI09G16970, ORUFI09G18850, ORUFI09G19020, ORUFI09G20150, ORUFI09G20570, ORUFI09G20810, ORUFI09G21140, ORUFI09G21900, ORUFI10G00110, ORUFI10G00860,
ORUFI10G00880, ORUFI10G01850, ORUFI10G02100, ORUFI10G03050, ORUFI10G03260, ORUFI10G05480, ORUFI10G07680, ORUFI10G08330, ORUFI10G08780, ORUFI10G09730, ORUFI10G10960, ORUFI10G11660, ORUFI10G13010, ORUFI10G21040, ORUFI11G02540, ORUFI11G02790, ORUFI11G02830, ORUFI11G03640, ORUFI11G04740, ORUFI11G04770, ORUFI11G05700, ORUFI11G07680, ORUFI11G09190, ORUFI11G11240, ORUFI11G13600,
ORUFI11G15580, ORUFI11G16280, ORUFI11G17350, ORUFI11G17370, ORUFI11G19920, ORUFI11G22920, ORUFI11G23080, ORUFI11G25160, ORUFI11G25520, ORUFI12G00900, ORUFI12G01870, ORUFI12G05000, ORUFI12G05270, ORUFI12G06010, ORUFI12G06150, ORUFI12G06870, ORUFI12G08080, ORUFI12G08620, ORUFI12G08830, ORUFI12G15570, ORUFI12G16310, ORUFI12G16720, ORUFI12G19640, ORUFI12G19910, ORUFI12G22460
